Peptidoglycan biosynthesis - Kyrpidia tusciae
KEGG pathway bts00550
Organism: Kyrpidia tusciae (Prokaryotes > Bacteria > Bacilli > Kyrpidia)
Genes are placed on KEGG's reference pathway by orthology. The organism may not use every step.
Class: Metabolism > Glycan biosynthesis and metabolism

[Reactions]
UDP-N-acetyl-alpha-D-glucosamine => UDP-N-acetyl-3-(1-carboxyvinyl)-D-glucosamine. Phosphoenolpyruvate + UDP-N-acetyl-alpha-D-glucosamine <=> UDP-N-acetyl-3-(1-carboxyvinyl)-D-glucosamine + Orthophosphate (R00660, EC 2.5.1.7). Catalysed by UDP-N-acetylglucosamine 1-carboxyvinyltransferase: Btus_1855, Btus_3216.
UDP-N-acetyl-3-(1-carboxyvinyl)-D-glucosamine => UDP-N-acetylmuramate. UDP-N-acetylmuramate + NAD+ <=> UDP-N-acetyl-3-(1-carboxyvinyl)-D-glucosamine + NADH + H+ (R03191, EC 1.3.1.98). Catalysed by UDP-N-acetylmuramate dehydrogenase: Btus_1856.
UDP-N-acetylmuramate => UDP-N-acetylmuramoyl-L-alanine. ATP + UDP-N-acetylmuramate + L-Alanine <=> ADP + Orthophosphate + UDP-N-acetylmuramoyl-L-alanine (R03193, EC 6.3.2.8). Catalysed by UDP-N-acetylmuramate--alanine ligase: Btus_0663.
UDP-N-acetylmuramoyl-L-alanine => UDP-N-acetylmuramoyl-L-alanyl-D-glutamate. ATP + UDP-N-acetylmuramoyl-L-alanine + D-Glutamate <=> ADP + Orthophosphate + UDP-N-acetylmuramoyl-L-alanyl-D-glutamate (R02783, EC 6.3.2.9). Catalysed by UDP-N-acetylmuramoylalanine--D-glutamate ligase: Btus_1859.
UDP-N-acetylmuramoyl-L-alanyl-gamma-D-glutamyl-L-lysine + D-Alanyl-D-alanine => UDPMurNAc(oyl-L-Ala-D-gamma-Glu-L-Lys-D-Ala-D-Ala). ATP + UDP-N-acetylmuramoyl-L-alanyl-gamma-D-glutamyl-L-lysine + D-Alanyl-D-alanine <=> ADP + Orthophosphate + UDPMurNAc(oyl-L-Ala-D-gamma-Glu-L-Lys-D-Ala-D-Ala) (R04573, EC 6.3.2.10). Catalysed by UDP-N-acetylmuramoyl-tripeptide--D-alanyl-D-alanine ligase: Btus_1040.
UDPMurNAc(oyl-L-Ala-D-gamma-Glu-L-Lys-D-Ala-D-Ala) + di-trans,poly-cis-Undecaprenyl phosphate => MurAc(oyl-L-Ala-D-gamma-Glu-L-Lys-D-Ala-D-Ala)-diphospho-undecaprenol. UDPMurNAc(oyl-L-Ala-D-gamma-Glu-L-Lys-D-Ala-D-Ala) + di-trans,poly-cis-Undecaprenyl phosphate <=> UMP + MurAc(oyl-L-Ala-D-gamma-Glu-L-Lys-D-Ala-D-Ala)-diphospho-undecaprenol (R05629, EC 2.7.8.13). Catalysed by phospho-N-acetylmuramoyl-pentapeptide-transferase: Btus_1860.
MurAc(oyl-L-Ala-D-gamma-Glu-L-Lys-D-Ala-D-Ala)-diphospho-undecaprenol => Undecaprenyl-diphospho-N-acetylmuramoyl-(N-acetylglucosamine)-L-alanyl-gamma-D-glutamyl-L-lysyl-D-alanyl-D-alanine. MurAc(oyl-L-Ala-D-gamma-Glu-L-Lys-D-Ala-D-Ala)-diphospho-undecaprenol + UDP-N-acetyl-alpha-D-glucosamine <=> Undecaprenyl-diphospho-N-acetylmuramoyl-(N-acetylglucosamine)-L-alanyl-gamma-D-glutamyl-L-lysyl-D-alanyl-D-alanine + UDP (R05662, EC 2.4.1.227). Catalysed by UDP-N-acetylglucosamine--N-acetylmuramyl-(pentapeptide) pyrophosphoryl-undecaprenol N-acetylglucosamine transferase: Btus_1857.
Undecaprenyl-diphospho-N-acetylmuramoyl-(N-acetylglucosamine)-L-alanyl-gamma-D-glutamyl-L-lysyl-D-alanyl-D-alanine => Undecaprenyl-diphospho-N-acetylmuramoyl-(N-acetylglucosamine)-L-alanyl-D-isoglutaminyl-L-lysyl-D-alanyl-D-alanine. ATP + Undecaprenyl-diphospho-N-acetylmuramoyl-(N-acetylglucosamine)-L-alanyl-gamma-D-glutamyl-L-lysyl-D-alanyl-D-alanine + Ammonia <=> ADP + Orthophosphate + Undecaprenyl-diphospho-N-acetylmuramoyl-(N-acetylglucosamine)-L-alanyl-D-isoglutaminyl-L-lysyl-D-alanyl-D-alanine (R05030, EC 6.3.5.13). Catalysed by lipid II isoglutaminyl synthase (glutamine-hydrolysing): Btus_1912; lipid II isoglutaminyl synthase (glutamine-hydrolysing): Btus_1913.
UDP-N-acetylmuramoyl-L-alanyl-D-glutamate => UDP-N-acetylmuramoyl-L-alanyl-gamma-D-glutamyl-meso-2,6-diaminopimelate. ATP + UDP-N-acetylmuramoyl-L-alanyl-D-glutamate + meso-2,6-Diaminoheptanedioate <=> ADP + Orthophosphate + UDP-N-acetylmuramoyl-L-alanyl-gamma-D-glutamyl-meso-2,6-diaminopimelate (R02788, EC 6.3.2.13). Catalysed by UDP-N-acetylmuramoyl-L-alanyl-D-glutamate--2,6-diaminopimelate ligase: Btus_1861.
UDP-N-acetylmuramoyl-L-alanyl-gamma-D-glutamyl-meso-2,6-diaminopimelate + D-Alanyl-D-alanine => UDP-N-acetylmuramoyl-L-alanyl-D-glutamyl-6-carboxy-L-lysyl-D-alanyl-D-alanine. ATP + UDP-N-acetylmuramoyl-L-alanyl-gamma-D-glutamyl-meso-2,6-diaminopimelate + D-Alanyl-D-alanine <=> ADP + Orthophosphate + UDP-N-acetylmuramoyl-L-alanyl-D-glutamyl-6-carboxy-L-lysyl-D-alanyl-D-alanine (R04617, EC 6.3.2.10). Catalysed by UDP-N-acetylmuramoyl-tripeptide--D-alanyl-D-alanine ligase: Btus_1040.
UDP-N-acetylmuramoyl-L-alanyl-D-glutamyl-6-carboxy-L-lysyl-D-alanyl-D-alanine + di-trans,poly-cis-Undecaprenyl phosphate => Undecaprenyl-diphospho-N-acetylmuramoyl-L-alanyl-D-glutamyl-meso-2,6-diaminopimeloyl-D-alanyl-D-alanine. UDP-N-acetylmuramoyl-L-alanyl-D-glutamyl-6-carboxy-L-lysyl-D-alanyl-D-alanine + di-trans,poly-cis-Undecaprenyl phosphate <=> UMP + Undecaprenyl-diphospho-N-acetylmuramoyl-L-alanyl-D-glutamyl-meso-2,6-diaminopimeloyl-D-alanyl-D-alanine (R05630, EC 2.7.8.13). Catalysed by phospho-N-acetylmuramoyl-pentapeptide-transferase: Btus_1860.
Undecaprenyl-diphospho-N-acetylmuramoyl-L-alanyl-D-glutamyl-meso-2,6-diaminopimeloyl-D-alanyl-D-alanine => Undecaprenyl-diphospho-N-acetylmuramoyl-(N-acetylglucosamine)-L-alanyl-D-glutamyl-meso-2,6-diaminopimeloyl-D-alanyl-D-alanine. Undecaprenyl-diphospho-N-acetylmuramoyl-L-alanyl-D-glutamyl-meso-2,6-diaminopimeloyl-D-alanyl-D-alanine + UDP-N-acetyl-alpha-D-glucosamine <=> Undecaprenyl-diphospho-N-acetylmuramoyl-(N-acetylglucosamine)-L-alanyl-D-glutamyl-meso-2,6-diaminopimeloyl-D-alanyl-D-alanine + UDP (R05032, EC 2.4.1.227). Catalysed by UDP-N-acetylglucosamine--N-acetylmuramyl-(pentapeptide) pyrophosphoryl-undecaprenol N-acetylglucosamine transferase: Btus_1857.
UDP-N-acetyl-3-(1-carboxyvinyl)-D-glucosamine => UDP-N-acetylmuramate. UDP-N-acetylmuramate + NADP+ <=> UDP-N-acetyl-3-(1-carboxyvinyl)-D-glucosamine + NADPH + H+ (R03192, EC 1.3.1.98). Catalysed by UDP-N-acetylmuramate dehydrogenase: Btus_1856.
D-Alanine <=> D-Alanyl-D-alanine. ATP + 2 D-Alanine <=> ADP + Orthophosphate + D-Alanyl-D-alanine (R01150, EC 6.3.2.4). Catalysed by D-alanine-D-alanine ligase: Btus_1041.
trans,trans-Farnesyl diphosphate => di-trans,poly-cis-Undecaprenyl diphosphate. trans,trans-Farnesyl diphosphate + 8 Isopentenyl diphosphate <=> di-trans,poly-cis-Undecaprenyl diphosphate + 8 Diphosphate (R06447, EC 2.5.1.31). Catalysed by undecaprenyl diphosphate synthase: Btus_1529.
di-trans,poly-cis-Undecaprenyl diphosphate => di-trans,poly-cis-Undecaprenyl phosphate. di-trans,poly-cis-Undecaprenyl diphosphate + H2O <=> di-trans,poly-cis-Undecaprenyl phosphate + Orthophosphate (R05627, EC 3.6.1.27). Catalysed by undecaprenyl-diphosphatase: Btus_1700, Btus_0374; undecaprenyl-diphosphatase: Btus_0551.

[Other genes on the map]
Btus_1791: penicillin-binding protein, 1A family [K12555; EC 2.4.99.28, 3.4.16.4]
Btus_3283: penicillin-binding protein, 1A family [K21464; EC 2.4.99.28, 3.4.16.4]
Btus_1459: penicillin-binding protein 2 [K05515; EC 3.4.16.4]
Btus_1862: stage V sporulation protein D [K08384]
Btus_1863: Peptidoglycan glycosyltransferase [K08384]
Btus_1817: peptidase S11 D-alanyl-D-alanine carboxypeptidase 1 [K07258; EC 3.4.16.4]
Btus_1827: Serine-type D-Ala-D-Ala carboxypeptidase [K07258; EC 3.4.16.4]
Btus_1327: Serine-type D-Ala-D-Ala carboxypeptidase [K07258; EC 3.4.16.4]
Btus_0010: Serine-type D-Ala-D-Ala carboxypeptidase [K07258; EC 3.4.16.4]
